Purine Degradation (SMP0645243, PW685588)

Organism: Escherichia coli (strain ATCC 55124 / KO11)
Category: Metabolite Pathway / Metabolic
Propagated by homology from SMP0001901

Genes in the diagram
pagP

Compounds and other labels in the diagram
Adenosine diphosphate; Adenosine triphosphate; D-ribofuranose 5-phosphate 	; Hydrogen Ion; Lipid A; Phosphate; Pseudouridine; Pseudouridine 5'-phosphate; Uracil; Uridine 5'-monophosphate; Water

Summary
Pseudouridine is phosphorylated by interacting with atp and a psuK resulting in the release of an ADP, a hydrogen ion and a pseudouridine 5'-phosphate. The latter compound then reacts with water through a pseudouridine 5'-phosphate glycosidase resulting in the release of a uracil and D-ribofuranose 5-phosphate